# Protein homeostasis > ubiquitin-proteasome system > ubiquitin-fold protein conjugation > ubiquitin conjugation (ubiquitylation)

Organism: Davidia involucrata
Source: MapMan bin assignment (PLAZA 5.0)

Protein homeostasis > ubiquitin-proteasome system > ubiquitin-fold protein conjugation > ubiquitin conjugation (ubiquitylation) > ubiquitin-fold protein (UBQ) (6):
Dinv20018 Dinv37288 Dinv40714 Dinv37271 Dinv17870 Dinv35738

Protein homeostasis > ubiquitin-proteasome system > ubiquitin-fold protein conjugation > ubiquitin conjugation (ubiquitylation) > ubiquitin-activating E1 protein (UBA) (3):
- Dinv08432
- Dinv12142
- Dinv28677

Protein homeostasis > ubiquitin-proteasome system > ubiquitin-fold protein conjugation > ubiquitin conjugation (ubiquitylation) > ubiquitin-conjugating E2 protein (UBC) (22):
- Dinv02783
- Dinv05202
- Dinv05564
- Dinv11213
- Dinv14983
- Dinv15447
- Dinv18355
- Dinv19928
- Dinv20378
- Dinv20681
- Dinv23194
- Dinv24968
- Dinv25055
- Dinv31791
- Dinv33122
- Dinv33511
- Dinv34211
- Dinv35041
- Dinv38676
- Dinv39462
- Dinv40034
- Dinv43835

Protein homeostasis > ubiquitin-proteasome system > ubiquitin-fold protein conjugation > ubiquitin conjugation (ubiquitylation) > ubiquitin-ligase E3 activities (339):
Dinv40016, Dinv38918, Dinv36039, Dinv34361, Dinv04312, Dinv28653, Dinv43591, Dinv13971, Dinv11109, Dinv32503, Dinv11330, Dinv17509, Dinv43317, Dinv27209, Dinv35360, Dinv40755, Dinv31334, Dinv44904, Dinv22398, Dinv37248, Dinv02246, Dinv43986, Dinv21357, Dinv23317, Dinv19963,
Dinv44439, Dinv29280, Dinv11787, Dinv23571, Dinv43559, Dinv14384, Dinv09360, Dinv33049, Dinv31965, Dinv36334, Dinv08550, Dinv38478, Dinv34146, Dinv34000, Dinv38765, Dinv21844, Dinv44815, Dinv29297, Dinv42593, Dinv34154, Dinv12355, Dinv43869, Dinv20220, Dinv34634, Dinv14745,
Dinv38995, Dinv16765, Dinv07884, Dinv10219, Dinv38062, Dinv23971, Dinv37675, Dinv23646, Dinv35193, Dinv19271, Dinv05884, Dinv12342, Dinv22400, Dinv13310, Dinv38713, Dinv42662, Dinv37532, Dinv33526, Dinv01120, Dinv10474, Dinv31763, Dinv40645, Dinv22028, Dinv32042, Dinv22949,
Dinv30651, Dinv31593, Dinv42980, Dinv42092, Dinv27057, Dinv11142, Dinv34118, Dinv42023, Dinv09644, Dinv16833, Dinv42102, Dinv32617, Dinv12742, Dinv35740, Dinv34613, Dinv06765, Dinv29727, Dinv33534, Dinv12227, Dinv44940, Dinv23255, Dinv11261, Dinv37827, Dinv04102, Dinv29245,
Dinv13394, Dinv44203, Dinv15204, Dinv42938, Dinv28936, Dinv09250, Dinv33509, Dinv21834, Dinv14776, Dinv40541, Dinv14446, Dinv25502, Dinv37184, Dinv37278, Dinv15569, Dinv07132, Dinv44606, Dinv41209, Dinv14815, Dinv24167, Dinv43162, Dinv30055, Dinv06970, Dinv10976, Dinv10088,
Dinv22261, Dinv17897, Dinv36095, Dinv23098, Dinv40550, Dinv39210, Dinv28970, Dinv25338, Dinv21444, Dinv25838, Dinv31778, Dinv34235, Dinv28982, Dinv12997, Dinv04384, Dinv14774, Dinv36269, Dinv41946, Dinv35042, Dinv11865, Dinv11017, Dinv26949, Dinv22996, Dinv32795, Dinv31227,
Dinv19002, Dinv10679, Dinv24165, Dinv16655, Dinv26666, Dinv44812, Dinv13125, Dinv37368, Dinv02389, Dinv19615, Dinv16708, Dinv16989, Dinv29079, Dinv17628, Dinv44455, Dinv31481, Dinv13240, Dinv41104, Dinv26034, Dinv43996, Dinv28176, Dinv33538, Dinv37616, Dinv28827, Dinv16192,
Dinv24314, Dinv14315, Dinv35118, Dinv40863, Dinv02655, Dinv43450, Dinv20377, Dinv40334, Dinv10345, Dinv07541, Dinv35885, Dinv43318, Dinv33809, Dinv35005, Dinv08872, Dinv03593, Dinv05164, Dinv11383, Dinv14954, Dinv11044, Dinv02630, Dinv40261, Dinv26427, Dinv29282, Dinv08878,
Dinv41567, Dinv37355, Dinv36029, Dinv44025, Dinv43934, Dinv43119, Dinv38395, Dinv13634, Dinv23562, Dinv29390, Dinv16367, Dinv44172, Dinv38336, Dinv18842, Dinv38349, Dinv31861, Dinv26268, Dinv03436, Dinv38505, Dinv40117, Dinv27041, Dinv25720, Dinv35022, Dinv11867, Dinv42455,
Dinv31764, Dinv09747, Dinv15128, Dinv16766, Dinv33418, Dinv24055, Dinv09001, Dinv26889, Dinv11488, Dinv09490, Dinv37400, Dinv16982, Dinv18843, Dinv32330, Dinv38814, Dinv40143, Dinv11728, Dinv38739, Dinv07727, Dinv24885, Dinv01369, Dinv20696, Dinv43493, Dinv22188, Dinv32973,
Dinv44481, Dinv14100, Dinv32796, Dinv29526, Dinv29853, Dinv13516, Dinv31966, Dinv08866, Dinv25226, Dinv42784, Dinv07555, Dinv18845, Dinv36674, Dinv25323, Dinv44371, Dinv10360, Dinv42371, Dinv32754, Dinv42665, Dinv12571, Dinv40264, Dinv28475, Dinv42098, Dinv34471, Dinv22997,
Dinv39380, Dinv30212, Dinv11760, Dinv25371, Dinv36490, Dinv07410, Dinv32436, Dinv20679, Dinv20432, Dinv43842, Dinv30819, Dinv33536, Dinv06223, Dinv41303, Dinv24588, Dinv12343, Dinv23557, Dinv07944, Dinv06408, Dinv32035, Dinv09245, Dinv37279, Dinv07058, Dinv20820, Dinv04814,
Dinv37150, Dinv28463, Dinv28569, Dinv42168, Dinv39943, Dinv44876, Dinv08303, Dinv17034, Dinv42506, Dinv15729, Dinv16933, Dinv31976, Dinv27056, Dinv33111, Dinv40207, Dinv31445, Dinv33983, Dinv35616, Dinv32423, Dinv11520, Dinv35750, Dinv27211, Dinv44352, Dinv39369, Dinv28968,
Dinv31016, Dinv31086, Dinv09258, Dinv13686, Dinv28826, Dinv16139, Dinv35335, Dinv30532, Dinv01386, Dinv20167, Dinv22719, Dinv41302, Dinv01582, Dinv07468

Protein homeostasis > ubiquitin-proteasome system > ubiquitin-fold protein conjugation > ubiquitin conjugation (ubiquitylation) > polyubiquitination (21):
Dinv03612, Dinv04384, Dinv07132, Dinv10219, Dinv11044, Dinv12319, Dinv14745, Dinv15204, Dinv18656, Dinv22796, Dinv25720, Dinv25998, Dinv28082, Dinv31443, Dinv31740, Dinv32874, Dinv33418, Dinv34361, Dinv37189, Dinv38505, Dinv42455

Protein homeostasis > ubiquitin-proteasome system > ubiquitin-fold protein conjugation > ubiquitin conjugation (ubiquitylation) > ubiquitin receptor regulatory protein (DA1) (5):
Dinv34463 Dinv26790 Dinv16269 Dinv39374 Dinv39938

Identifier: 19.2.2.1
Parent bin: Protein homeostasis > ubiquitin-proteasome system > ubiquitin-fold protein conjugation
Child terms with annotated genes: Protein homeostasis > ubiquitin-proteasome system > ubiquitin-fold protein conjugation > ubiquitin conjugation (ubiquitylation) > ubiquitin-fold protein (UBQ) (6); Protein homeostasis > ubiquitin-proteasome system > ubiquitin-fold protein conjugation > ubiquitin conjugation (ubiquitylation) > ubiquitin-activating E1 protein (UBA) (3); Protein homeostasis > ubiquitin-proteasome system > ubiquitin-fold protein conjugation > ubiquitin conjugation (ubiquitylation) > ubiquitin-conjugating E2 protein (UBC) (22); Protein homeostasis > ubiquitin-proteasome system > ubiquitin-fold protein conjugation > ubiquitin conjugation (ubiquitylation) > ubiquitin-ligase E3 activities (339); Protein homeostasis > ubiquitin-proteasome system > ubiquitin-fold protein conjugation > ubiquitin conjugation (ubiquitylation) > polyubiquitination (21); Protein homeostasis > ubiquitin-proteasome system > ubiquitin-fold protein conjugation > ubiquitin conjugation (ubiquitylation) > ubiquitin receptor regulatory protein (DA1) (5)
